UDP-N-acetyl-alpha-D-glucosamine biosynthesis in Roseinatronobacter thiooxidans

Class: Nucleotide-sugar biosynthesis. Proteins placed by automatic annotation (unreviewed entries).

Sub-pathway: UDP-N-acetyl-alpha-D-glucosamine from N-acetyl-alpha-D-glucosamine 1-phosphate
Step 1 of 1: UDP-N-acetylglucosamine diphosphorylase (EC 2.7.7.23); glucosamine-1-phosphate N-acetyltransferase (EC 2.3.1.157). Genes: glmU (LY56_00850, A0A2W7QH60)
  N-acetyl-alpha-D-glucosamine 1-phosphate + UTP + H(+) = UDP-N-acetyl-alpha-D-glucosamine + diphosphate [RHEA:13509]
  alpha-D-glucosamine 1-phosphate + acetyl-CoA = N-acetyl-alpha-D-glucosamine 1-phosphate + CoA + H(+) [RHEA:13725]
